Fatty acid biosynthesis - Patella vulgata (common limpet)
KEGG pathway pvul00061
Organism: Patella vulgata (common limpet) (Eukaryotes > Animals > other Protostomes > Mollusks)
Genes are placed on KEGG's reference pathway by orthology. The organism may not use every step.
Only part of this genome's gene assignments is listed here.
Class: Metabolism > Lipid metabolism

Fatty acid biosynthesis, elongation (module M00083, complete in this genome):
Step 1: Acetyl-[acyl-carrier protein] + Malonyl-[acyl-carrier protein] => Acetoacetyl-[acp]. Acetyl-[acyl-carrier protein] + Malonyl-[acyl-carrier protein] <=> Acetoacetyl-[acp] + CO2 + Acyl-carrier protein (R04355, EC 2.3.1.179, 2.3.1.85). Catalysed by fatty acid synthase, animal type: 126811337; 3-oxoacyl-[acyl-carrier-protein] synthase II: 126824664.
Step 2: Acetoacetyl-[acp] <=> (3R)-3-Hydroxybutanoyl-[acyl-carrier protein]. (3R)-3-Hydroxybutanoyl-[acyl-carrier protein] + NADP+ <=> Acetoacetyl-[acp] + NADPH + H+ (R04533, EC 2.3.1.85). Catalysed by fatty acid synthase, animal type: 126811337.
Step 3: (3R)-3-Hydroxybutanoyl-[acyl-carrier protein] <=> But-2-enoyl-[acyl-carrier protein]. (3R)-3-Hydroxybutanoyl-[acyl-carrier protein] <=> But-2-enoyl-[acyl-carrier protein] + H2O (R04428, EC 2.3.1.85). Catalysed by fatty acid synthase, animal type: 126811337.
Step 4: But-2-enoyl-[acyl-carrier protein] <=> Butyryl-[acp]. Butyryl-[acp] + NADP+ <=> But-2-enoyl-[acyl-carrier protein] + NADPH + H+ (R04430, EC 2.3.1.85, 1.3.1.-). Catalysed by fatty acid synthase, animal type: 126811337; mitochondrial enoyl-[acyl-carrier protein] reductase / trans-2-enoyl-CoA reductase: 126809800.
Step 5: Butyryl-[acp] + Malonyl-[acyl-carrier protein] => 3-Oxohexanoyl-[acp]. Butyryl-[acp] + Malonyl-[acyl-carrier protein] <=> 3-Oxohexanoyl-[acp] + CO2 + Acyl-carrier protein (R04952, EC 2.3.1.179, 2.3.1.85). Catalysed by fatty acid synthase, animal type: 126811337; 3-oxoacyl-[acyl-carrier-protein] synthase II: 126824664.
Step 6: 3-Oxohexanoyl-[acp] <=> (3R)-3-Hydroxyhexanoyl-[acyl-carrier protein]. (3R)-3-Hydroxyhexanoyl-[acyl-carrier protein] + NADP+ <=> 3-Oxohexanoyl-[acp] + NADPH + H+ (R04953, EC 2.3.1.85). Catalysed by fatty acid synthase, animal type: 126811337.
Step 7: (3R)-3-Hydroxyhexanoyl-[acyl-carrier protein] <=> trans-Hex-2-enoyl-[acp]. (3R)-3-Hydroxyhexanoyl-[acyl-carrier protein] <=> trans-Hex-2-enoyl-[acp] + H2O (R04954, EC 2.3.1.85). Catalysed by fatty acid synthase, animal type: 126811337.
Step 8: trans-Hex-2-enoyl-[acp] <=> Hexanoyl-[acp]. Hexanoyl-[acp] + NADP+ <=> trans-Hex-2-enoyl-[acp] + NADPH + H+ (R04956, EC 2.3.1.85, 1.3.1.-). Catalysed by fatty acid synthase, animal type: 126811337; mitochondrial enoyl-[acyl-carrier protein] reductase / trans-2-enoyl-CoA reductase: 126809800.
Step 9: Hexanoyl-[acp] + Malonyl-[acyl-carrier protein] => 3-Oxooctanoyl-[acp]. Hexanoyl-[acp] + Malonyl-[acyl-carrier protein] <=> 3-Oxooctanoyl-[acp] + CO2 + Acyl-carrier protein (R04957, EC 2.3.1.179, 2.3.1.85). Catalysed by fatty acid synthase, animal type: 126811337; 3-oxoacyl-[acyl-carrier-protein] synthase II: 126824664.
Step 10: 3-Oxooctanoyl-[acp] <=> (3R)-3-Hydroxyoctanoyl-[acyl-carrier protein]. (3R)-3-Hydroxyoctanoyl-[acyl-carrier protein] + NADP+ <=> 3-Oxooctanoyl-[acp] + NADPH + H+ (R04536, EC 2.3.1.85). Catalysed by fatty acid synthase, animal type: 126811337.
Step 11: (3R)-3-Hydroxyoctanoyl-[acyl-carrier protein] <=> trans-Oct-2-enoyl-[acp]. (3R)-3-Hydroxyoctanoyl-[acyl-carrier protein] <=> trans-Oct-2-enoyl-[acp] + H2O (R04537, EC 2.3.1.85). Catalysed by fatty acid synthase, animal type: 126811337.
Step 12: trans-Oct-2-enoyl-[acp] <=> Octanoyl-[acp]. Octanoyl-[acp] + NADP+ <=> trans-Oct-2-enoyl-[acp] + NADPH + H+ (R04959, EC 2.3.1.85, 1.3.1.-). Catalysed by fatty acid synthase, animal type: 126811337; mitochondrial enoyl-[acyl-carrier protein] reductase / trans-2-enoyl-CoA reductase: 126809800.
Step 13: Octanoyl-[acp] + Malonyl-[acyl-carrier protein] => 3-Oxodecanoyl-[acp]. Octanoyl-[acp] + Malonyl-[acyl-carrier protein] <=> 3-Oxodecanoyl-[acp] + CO2 + Acyl-carrier protein (R04960, EC 2.3.1.179, 2.3.1.85). Catalysed by fatty acid synthase, animal type: 126811337; 3-oxoacyl-[acyl-carrier-protein] synthase II: 126824664.
Step 14: 3-Oxodecanoyl-[acp] <=> (3R)-3-Hydroxydecanoyl-[acyl-carrier protein]. (3R)-3-Hydroxydecanoyl-[acyl-carrier protein] + NADP+ <=> 3-Oxodecanoyl-[acp] + NADPH (R04534, EC 2.3.1.85). Catalysed by fatty acid synthase, animal type: 126811337.
Step 15: (3R)-3-Hydroxydecanoyl-[acyl-carrier protein] <=> trans-Dec-2-enoyl-[acp]. (3R)-3-Hydroxydecanoyl-[acyl-carrier protein] <=> trans-Dec-2-enoyl-[acp] + H2O (R04535, EC 2.3.1.85). Catalysed by fatty acid synthase, animal type: 126811337.
Step 16: trans-Dec-2-enoyl-[acp] <=> Decanoyl-[acp]. Decanoyl-[acp] + NADP+ <=> trans-Dec-2-enoyl-[acp] + NADPH + H+ (R04962, EC 2.3.1.85, 1.3.1.-). Catalysed by fatty acid synthase, animal type: 126811337; mitochondrial enoyl-[acyl-carrier protein] reductase / trans-2-enoyl-CoA reductase: 126809800.
Step 17: Decanoyl-[acp] + Malonyl-[acyl-carrier protein] => 3-Oxododecanoyl-[acp]. Decanoyl-[acp] + Malonyl-[acyl-carrier protein] <=> 3-Oxododecanoyl-[acp] + CO2 + Acyl-carrier protein (R04963, EC 2.3.1.179, 2.3.1.85). Catalysed by fatty acid synthase, animal type: 126811337; 3-oxoacyl-[acyl-carrier-protein] synthase II: 126824664.
Step 18: 3-Oxododecanoyl-[acp] <=> (3R)-3-Hydroxydodecanoyl-[acyl-carrier protein]. (3R)-3-Hydroxydodecanoyl-[acyl-carrier protein] + NADP+ <=> 3-Oxododecanoyl-[acp] + NADPH + H+ (R04964, EC 2.3.1.85). Catalysed by fatty acid synthase, animal type: 126811337.
Step 19: (3R)-3-Hydroxydodecanoyl-[acyl-carrier protein] <=> trans-Dodec-2-enoyl-[acp]. (3R)-3-Hydroxydodecanoyl-[acyl-carrier protein] <=> trans-Dodec-2-enoyl-[acp] + H2O (R04965, EC 2.3.1.85). Catalysed by fatty acid synthase, animal type: 126811337.
Step 20: trans-Dodec-2-enoyl-[acp] <=> Dodecanoyl-[acyl-carrier protein]. Dodecanoyl-[acyl-carrier protein] + NADP+ <=> trans-Dodec-2-enoyl-[acp] + NADPH + H+ (R04725, EC 2.3.1.85, 1.3.1.-). Catalysed by fatty acid synthase, animal type: 126811337; mitochondrial enoyl-[acyl-carrier protein] reductase / trans-2-enoyl-CoA reductase: 126809800.
Step 21: Dodecanoyl-[acyl-carrier protein] + Malonyl-[acyl-carrier protein] => 3-Oxotetradecanoyl-[acp]. Dodecanoyl-[acyl-carrier protein] + Malonyl-[acyl-carrier protein] <=> 3-Oxotetradecanoyl-[acp] + CO2 + Acyl-carrier protein (R04726, EC 2.3.1.179, 2.3.1.85). Catalysed by fatty acid synthase, animal type: 126811337; 3-oxoacyl-[acyl-carrier-protein] synthase II: 126824664.
Step 22: 3-Oxotetradecanoyl-[acp] <=> (3R)-3-Hydroxytetradecanoyl-[acyl-carrier protein]. (3R)-3-Hydroxytetradecanoyl-[acyl-carrier protein] + NADP+ <=> 3-Oxotetradecanoyl-[acp] + NADPH + H+ (R04566, EC 2.3.1.85). Catalysed by fatty acid synthase, animal type: 126811337.
Step 23: (3R)-3-Hydroxytetradecanoyl-[acyl-carrier protein] <=> trans-Tetradec-2-enoyl-[acp]. (3R)-3-Hydroxytetradecanoyl-[acyl-carrier protein] <=> trans-Tetradec-2-enoyl-[acp] + H2O (R04568, EC 2.3.1.85). Catalysed by fatty acid synthase, animal type: 126811337.
Step 24: trans-Tetradec-2-enoyl-[acp] <=> Tetradecanoyl-[acp]. Tetradecanoyl-[acp] + NADP+ <=> trans-Tetradec-2-enoyl-[acp] + NADPH + H+ (R04967, EC 2.3.1.85, 1.3.1.-). Catalysed by fatty acid synthase, animal type: 126811337; mitochondrial enoyl-[acyl-carrier protein] reductase / trans-2-enoyl-CoA reductase: 126809800.
Step 25: Tetradecanoyl-[acp] + Malonyl-[acyl-carrier protein] => 3-Oxohexadecanoyl-[acp]. Tetradecanoyl-[acp] + Malonyl-[acyl-carrier protein] <=> 3-Oxohexadecanoyl-[acp] + CO2 + Acyl-carrier protein (R04968, EC 2.3.1.179, 2.3.1.85). Catalysed by fatty acid synthase, animal type: 126811337; 3-oxoacyl-[acyl-carrier-protein] synthase II: 126824664.
Step 26: 3-Oxohexadecanoyl-[acp] <=> (3R)-3-Hydroxypalmitoyl-[acyl-carrier protein]. (3R)-3-Hydroxypalmitoyl-[acyl-carrier protein] + NADP+ <=> 3-Oxohexadecanoyl-[acp] + NADPH + H+ (R04543, EC 2.3.1.85). Catalysed by fatty acid synthase, animal type: 126811337.
Step 27: (3R)-3-Hydroxypalmitoyl-[acyl-carrier protein] <=> trans-Hexadec-2-enoyl-[acp]. (3R)-3-Hydroxypalmitoyl-[acyl-carrier protein] <=> trans-Hexadec-2-enoyl-[acp] + H2O (R04544, EC 2.3.1.85). Catalysed by fatty acid synthase, animal type: 126811337.
Step 28: trans-Hexadec-2-enoyl-[acp] <=> Hexadecanoyl-[acp]. Hexadecanoyl-[acp] + NADP+ <=> trans-Hexadec-2-enoyl-[acp] + NADPH + H+ (R04970, EC 2.3.1.85, 1.3.1.-). Catalysed by fatty acid synthase, animal type: 126811337; mitochondrial enoyl-[acyl-carrier protein] reductase / trans-2-enoyl-CoA reductase: 126809800.

Fatty acid biosynthesis, initiation (module M00082, complete in this genome):
Step 1: Acetyl-CoA <=> Malonyl-CoA. ATP + Acetyl-CoA + HCO3- <=> ADP + Orthophosphate + Malonyl-CoA (R00742, EC 6.4.1.2). Catalysed by acetyl-CoA carboxylase / biotin carboxylase 1: 126809473.
Step 2: Malonyl-CoA => Malonyl-[acyl-carrier protein]. Malonyl-CoA + Acyl-carrier protein <=> CoA + Malonyl-[acyl-carrier protein] (R01626, EC 2.3.1.39, 2.3.1.85). Catalysed by [acyl-carrier-protein] S-malonyltransferase: 126814600; fatty acid synthase, animal type: 126811337.
Step 3: From the substrate of step 1: Acetyl-CoA => Acetyl-[acyl-carrier protein]. Acetyl-CoA + Acyl-carrier protein <=> CoA + Acetyl-[acyl-carrier protein] (R01624, EC 2.3.1.85). Catalysed by fatty acid synthase, animal type: 126811337.
Step 4: Acetyl-[acyl-carrier protein] + Malonyl-[acyl-carrier protein] => Acetoacetyl-[acp]. Reaction R04355 (126811337, 126824664), as in step 1 of module M00083.

Further reactions:
Hexadecanoic acid => Palmitoyl-CoA. ATP + Hexadecanoic acid + CoA <=> AMP + Palmitoyl-CoA + Diphosphate (R01280, EC 6.2.1.3). Catalysed by long-chain-fatty-acid---CoA ligase: 126810697.
Acyl-[acyl-carrier protein] + Malonyl-[acyl-carrier protein] => 3-Oxoacyl-[acyl-carrier protein]. Acyl-[acyl-carrier protein] + Malonyl-[acyl-carrier protein] <=> 3-Oxoacyl-[acyl-carrier protein] + CO2 + Acyl-carrier protein (R02768, EC 2.3.1.179). Catalysed by 3-oxoacyl-[acyl-carrier-protein] synthase II: 126824664.
trans-2,3-Dehydroacyl-[acyl-carrier protein] <=> Acyl-[acyl-carrier protein]. Acyl-[acyl-carrier protein] + NADP+ <=> trans-2,3-Dehydroacyl-[acyl-carrier protein] + NADPH + H+ (R01404, EC 1.3.1.-). Catalysed by fatty acid synthase, animal type: 126811337; mitochondrial enoyl-[acyl-carrier protein] reductase / trans-2-enoyl-CoA reductase: 126809800.
Hexadecanoyl-[acp] + Malonyl-[acyl-carrier protein] => 3-Oxostearoyl-[acp]. Hexadecanoyl-[acp] + Malonyl-[acyl-carrier protein] <=> 3-Oxostearoyl-[acp] + Acyl-carrier protein + CO2 (R07762, EC 2.3.1.179). Catalysed by 3-oxoacyl-[acyl-carrier-protein] synthase II: 126824664.
Octanoyl-[acp] => Octanoic acid. Octanoyl-[acp] + H2O <=> Acyl-carrier protein + Octanoic acid (R08157, EC 3.1.2.21). Catalysed by medium-chain acyl-[acyl-carrier-protein] hydrolase: 126815866.
Decanoyl-[acp] => Decanoic acid. Decanoyl-[acp] + H2O <=> Acyl-carrier protein + Decanoic acid (R08158, EC 3.1.2.21). Catalysed by medium-chain acyl-[acyl-carrier-protein] hydrolase: 126815866.
Dodecanoyl-[acyl-carrier protein] => Dodecanoic acid. Dodecanoyl-[acyl-carrier protein] + H2O <=> Acyl-carrier protein + Dodecanoic acid (R04014, EC 3.1.2.21). Catalysed by medium-chain acyl-[acyl-carrier-protein] hydrolase: 126815866.
Tetradecanoyl-[acp] => Tetradecanoic acid. Tetradecanoyl-[acp] + H2O <=> Acyl-carrier protein + Tetradecanoic acid (R08159, EC 3.1.2.14). Catalysed by fatty acid synthase, animal type: 126811337.
Hexadecanoyl-[acp] => Hexadecanoic acid. Hexadecanoyl-[acp] + H2O <=> Acyl-carrier protein + Hexadecanoic acid (R01706, EC 2.3.1.85). Catalysed by fatty acid synthase, animal type: 126811337.
Malonyl-CoA + Acetyl-CoA => Long-chain fatty acid. Acetyl-CoA + n Malonyl-CoA + 2n NADPH + 2n H+ <=> Long-chain fatty acid + n CO2 + 2n NADP+ + (n+1) CoA + n H2O (R05188, EC 2.3.1.85). Catalysed by fatty acid synthase, animal type: 126811337.
Long-chain fatty acid => Long-chain acyl-CoA. ATP + Long-chain fatty acid + CoA <=> AMP + Diphosphate + Long-chain acyl-CoA (R00390, EC 6.2.1.3). Catalysed by long-chain-fatty-acid---CoA ligase: 126810697.
Malonate => Malonyl-CoA. ATP + Malonate + CoA <=> AMP + Diphosphate + Malonyl-CoA (R12300, EC 6.2.1.76, 6.2.1.-). Catalysed by malonyl-CoA/methylmalonyl-CoA synthetase: 126815710.
Long-chain acyl-[acyl-carrier protein] => Long-chain fatty acid. Long-chain acyl-[acyl-carrier protein] + H2O <=> Acyl-carrier protein + Long-chain fatty acid (R12329, EC 3.1.2.21). Catalysed by medium-chain acyl-[acyl-carrier-protein] hydrolase: 126815866.

Other genes on the map:
126827818: 17beta-estradiol 17-dehydrogenase / 3alpha(17beta)-hydroxysteroid dehydrogenase (NAD+) / 3-oxoacyl-[acyl-carrier protein] reductase alpha subunit [K13370; EC 1.1.1.62, 1.1.1.239]

Modules complete in this genome:
beta-Oxidation, acyl-CoA synthesis (M00086)
Fatty acid biosynthesis, initiation (M00082)
Fatty acid biosynthesis, elongation (M00083)
